# External stimuli response > temperature > cold response > cold-responsive protein kinase (CRPK)

Organism: Brassica oleracea
Source: MapMan bin assignment (PLAZA 5.0)

Genes assigned to this bin (3):
- BolC8t51980H
- BolC8t49375H
- BolC5t30210H

Identifier: 26.4.3.3
Parent bin: External stimuli response > temperature > cold response
